TP53: predicted functional interactions
Reactome functional interaction network. Organism: Homo sapiens.

TP53 has a predicted functional interaction (classifier score) with ANKRD2 (0.91), AR (0.90), AXIN1 (0.91), BACH1 (0.91), BRINP1 (0.91), CASP3 (0.92), CEBPB (0.89), CREB1 (0.89), CRYAB (0.89), DAPK1 (0.92), DAXX (0.92), DDB1 (0.92), ECD (0.91), ESR1 (0.92), FBXW8 (0.88), GFI1 (0.91), HERC2 (0.91), HMGB1 (0.92), HSBP1 (0.89), HSF1 (0.89), HSPA1A (0.91), HSPA1B (0.91), HUWE1 (0.93), KMT2E (0.91), MAD2L2 (0.91), MAFK (0.91), MAGEB2 (0.89), MED16 (0.91), MIF (0.92), NCOR1 (0.93), NDN (0.91), NFKBIA (0.92), NPM1 (0.93), OLIG2 (0.91), PARK7 (0.91), PARP1 (0.95), PAXIP1 (0.91), PIAS1 (0.93), PIAS2 (0.93), PIAS4 (0.93), POLK (0.91), PPIF (0.93), PPP1CC (0.91), PRKN (0.91), PSMD10 (0.91), RAD51 (0.91), REV1 (0.91), RPL11 (0.91), RUVBL1 (0.91), SBF2 (0.88), SMARCD1 (0.91), SQSTM1 (0.91), STK4 (0.89), TOPORS (0.93), TP53BP1 (0.91), TRIM24 (0.91), TWIST1 (0.91), UBE2N (0.91), USP1 (0.91), WWOX (0.92), YBX1 (0.91), ZMIZ2 (0.88).